Tryptophan Metabolism (PW684963)

Organism: Helicobacter bilis ATCC 43879
Category: Metabolic
Propagated by homology from PW000815

Summary
The biosynthesis of L-tryptophan begins with L-glutamine interacting with a chorismate through a anthranilate synthase which results in a L-glutamic acid, a pyruvic acid, a hydrogen ion and a 2-aminobenzoic acid. The aminobenzoic acid interacts with a phosphoribosyl pyrophosphate through an anthranilate synthase component II resulting in a pyrophosphate and a N-(5-phosphoribosyl)-anthranilate. The latter compound is then metabolized by an indole-3-glycerol phosphate synthase / phosphoribosylanthranilate isomerase resulting in a 1-(o-carboxyphenylamino)-1-deoxyribulose 5'-phosphate. This compound then interacts with a hydrogen ion through a indole-3-glycerol phosphate synthase / phosphoribosylanthranilate isomerase resulting in the release of carbon dioxide, a water molecule and a (1S,2R)-1-C-(indol-3-yl)glycerol 3-phosphate. The latter compound then interacts with a D-glyceraldehyde 3-phosphate and an Indole. The indole interacts with an L-serine through a tryptophan synthase, β subunit dimer resulting in a water molecule and an L-tryptophan. The metabolism of L-tryptophan starts with L-tryptophan being dehydrogenated by a tryptophanase / L-cysteine desulfhydrase resulting in the release of a hydrogen ion, an Indole and a 2-aminoacrylic acid. The latter compound is isomerized into a 2-iminopropanoate. This compound then interacts with a water molecule and a hydrogen ion spontaneously resulting in the release of an Ammonium and a pyruvic acid. The pyruvic acid then interacts with a coenzyme A through a NAD driven pyruvate dehydrogenase complex resulting in the release of a NADH, a carbon dioxide and an Acetyl-CoA

Proteins
Anthranilate synthase component 1; Anthranilate phosphoribosyltransferase; Tryptophan synthase; Tryptophan synthase beta chain; Thioredoxin reductase

Genes in the diagram
trpD, HRAG_00052

Compounds and other labels in the diagram
(1S,2R)-1-C-(indol-3-yl)glycerol 3-phosphate; 1-(o-carboxyphenylamino)-1'-deoxyribulose 5'-phosphate; 2-Aminoacrylic acid; 2-Aminobenzoic acid; 2-iminopropanoate; Acetyl-CoA; Ammonium; Anthranilate phosphoribosyltransferase; Anthranilate synthase component 1; Carbon dioxide; Chorismate; Coenzyme A; D-Glutamine; D-Glyceraldehyde 3-phosphate; Hydrogen Ion; Indole; L-Glutamic acid; L-Glutamine; L-Serine; L-Tryptophan;  N-(5-phosphoribosyl)-anthranilate; NAD; NADH; Phosphoribosyl pyrophosphate; Protein; Pyrophosphate; Pyruvic acid; Water

Reactions among these elements
1. 2-Aminoacrylic acid => 2-iminopropanoate
2. 2-iminopropanoate + Water + Hydrogen Ion => Ammonium + Pyruvic acid
3. NAD + Coenzyme A + Pyruvic acid => Acetyl-CoA + Carbon dioxide + NADH
4. L-Serine + Indole => Water + L-Tryptophan; catalyst: Tryptophan synthase
5. 2-Aminobenzoic acid + Phosphoribosyl pyrophosphate => Pyrophosphate +  N-(5-phosphoribosyl)-anthranilate; catalyst: Anthranilate phosphoribosyltransferase